Biosynthesis of various plant secondary metabolites - Paraburkholderia acidiphila
KEGG pathway pacp00999
Organism: Paraburkholderia acidiphila (Prokaryotes > Bacteria > Betaproteobacteria > Paraburkholderia)
Genes are placed on KEGG's reference pathway by orthology. The organism may not use every step.
Class: Metabolism > Biosynthesis of other secondary metabolites

Reactions
L-Methionine => S-Adenosyl-L-methionine. Orthophosphate + Diphosphate + S-Adenosyl-L-methionine <=> ATP + L-Methionine + H2O (R00177, EC 2.5.1.6). Catalysed by S-adenosylmethionine synthetase: FAZ97_00375.
cis-beta-D-Glucosyl-2-hydroxycinnamate => cis-2-Hydroxycinnamate. cis-beta-D-Glucosyl-2-hydroxycinnamate + H2O <=> cis-2-Hydroxycinnamate + D-Glucose (R04998, EC 3.2.1.21). Catalysed by beta-glucosidase: FAZ97_27690, FAZ97_31055; beta-glucosidase: FAZ97_06845, FAZ97_29090.
3-Dehydroshikimate => 3,5-Dehydroshikimate. 3-Dehydroshikimate + NADP+ <=> 3,5-Dehydroshikimate + NADPH + H+ (R12885, EC 1.1.1.25). Catalysed by shikimate dehydrogenase: aroE (FAZ97_12110).
